S-adenosylmethioninamine biosynthesis in Marininema halotolerans

Class: Amine and polyamine biosynthesis. Proteins placed by automatic annotation (unreviewed entries).

Sub-pathway: S-adenosylmethioninamine from S-adenosyl-L-methionine
Step 1 of 1: adenosylmethionine decarboxylase (EC 4.1.1.50). Genes: speH (SAMN05444972_101107, A0A1I6NT34)
  S-adenosyl-L-methionine + H(+) = S-adenosyl 3-(methylsulfanyl)propylamine + CO2 [RHEA:15981]
